A KEGG organism pathway
Organism: Desulforamulus ruminis (Prokaryotes > Bacteria > Clostridia > Desulforamulus)
Genes are placed on KEGG's reference pathway by orthology. The organism may not use every step.

Reactions
* L-Tyrosine <=> 3-(4-Hydroxyphenyl)pyruvate. L-Tyrosine + 2-Oxoglutarate <=> 3-(4-Hydroxyphenyl)pyruvate + L-Glutamate (R00734, EC 2.6.1.1, 2.6.1.9). Catalysed by aspartate aminotransferase: Desru_2322; histidinol-phosphate aminotransferase: Desru_1291; aspartate aminotransferase: Desru_2956.
* Prephenate => 3-(4-Hydroxyphenyl)pyruvate. Prephenate + NAD+ <=> 3-(4-Hydroxyphenyl)pyruvate + CO2 + NADH + H+ (R01728, EC 1.3.1.12). Catalysed by prephenate dehydrogenase: Desru_2954.

Compounds on the reference map, across all species
L-Tyrosine; L-Proline; Prephenate; 3-(4-Hydroxyphenyl)pyruvate; Coumermycin A1; Novobiocin; Clorobiocin; 3-Dimethylallyl-4-hydroxyphenylpyruvate; 3-Dimethylallyl-4-hydroxymandelic acid; 3-Dimethylallyl-4-hydroxybenzoate; 3-Dimethylallyl-4-hydroxybenzaldehyde; 3-Dimethylallyl-beta-hydroxy-L-tyrosyl-[pcp]; L-Tyrosyl-[pcp]; beta-Hydroxy-L-tyrosyl-[pcp]; beta-Keto-L-tyrosyl-[pcp]; 2-Hydroxy-beta-keto-L-tyrosyl-[pcp]; 3-Amino-4,7-dihydroxycoumarin; 3-Amino-4,7-dihydroxy-8-chlorocoumarin; L-Prolyl-[pcp]; Chlorobiocic acid; Novclobiocin 105; Novclobiocin 104; Novobiocic acid; Demethyldecarbamoylnovobiocin; Decarbamoylnovobiocin; 3-Methylpyrrole-2,4-dicarboxylic acid; Coumermic acid; Coumermycin D; dTDP-5-dimethyl-L-lyxose; Pyrrole-2-carbonyl-[pcp]; 8-Demethylnovobiocic acid; 5-[[(4,7-Dihydroxy-2-oxo-2H-1-benzopyran-3-yl)amino]carbonyl]-4-methyl-1H-pyrrole-3-carboxylate

The pathway described above: Novobiocin biosynthesis - Desulforamulus ruminis
KEGG pathway dru00401
Class: Metabolism > Biosynthesis of other secondary metabolites

Related pathways
* Arginine and proline metabolism; Phenylalanine, tyrosine and tryptophan biosynthesis; Polyketide sugar unit biosynthesis
